Phenylacetate degradation in Actinoplanes digitatis

Class: Aromatic compound metabolism. Proteins placed by automatic annotation (unreviewed entries).

Member: phenylacetate--CoA ligase (EC 6.2.1.30). Genes: BJ971_004003 (A0A7W7MR64)
  2-phenylacetate + ATP + CoA = phenylacetyl-CoA + AMP + diphosphate [RHEA:20956]
